Fanconi anemia pathway - Populus alba (white poplar)
KEGG pathway palz03460
Organism: Populus alba (white poplar) (Eukaryotes > Plants > Eudicots > Willow family)
Projected from a reference pathway through KEGG orthologs, so not all of it need apply to this organism.
Class: Genetic Information Processing > Replication and repair

[Interactions and regulation (reference wiring, genes placed by orthology)]
  118036268 [ATR] phosphorylates 118036959 [FANCI].
  118057613 [TELO2] activates 118036268 [ATR].
  The complex of 118063189 [FANCL] + 118048045 [UBE2T] + 118037745 [APITD1]/118044758 [STRA13] ubiquitinates 118036959 [FANCI] and 118052935 [FANCD2].
  118052935 [FANCD2] activates 118039420 [BRCA2] and 118043974 [FAN1].
  118039420 [BRCA2] activates 118048521 [RAD51].
  118043974 [FAN1] activates the complex of 118056585 [MLH1] + 118041445 [PMS2].
  The complex of 118029906 [BLM]/118044097 [BLM] + 118057540 [RMI1] + 118030690 [TOP3]/118040677 [TOP3] binds 118028729 [RFA1]/118060085 [RPA3].
  118042068 [BRIP1] binds 118039420 [BRCA2].
  118042068 [BRIP1] activates the complex of 118056585 [MLH1] + 118041445 [PMS2].
  118039420 [BRCA2] activates 118041318 [RAD51L2].

[Genes]
  118060799: DNA polymerase zeta catalytic subunit [K02350; EC 2.7.7.7]
  118030690: DNA topoisomerase 3-alpha isoform X1 [K03165; EC 5.6.2.1]
  118040677: DNA topoisomerase 3-beta isoform X1 [K03165; EC 5.6.2.1]
  118054616: DNA polymerase eta [K03509; EC 2.7.7.7]
  118055342: DNA polymerase kappa [K03511; EC 2.7.7.7]
  118059154: DNA repair protein REV1 [K03515; EC 2.7.7.-]
  118048521: DNA repair protein RAD51 homolog [K04482]
  118036268: serine/threonine-protein kinase ATR-like isoform X1 [K06640; EC 2.7.11.1]
  118028729: replication protein A 70 kDa DNA-binding subunit E [K07466]
  118056585: DNA mismatch repair protein MLH1 [K08734]
  118039420: breast cancer 2 susceptibility protein [K08775]
  118054303: crossover junction endonuclease MUS81 [K08991; EC 3.1.22.-]
  118063189: E3 ubiquitin-protein ligase FANCL isoform X1 [K10606; EC 2.3.2.27]
  118060085: replication protein A 14 kDa subunit B-like [K10740]
  118039172: DNA excision repair protein ERCC-4 [K10848; EC 3.1.-.-]
  118051348: DNA excision repair protein ERCC-1 [K10849]
  118041445: DNA mismatch repair protein PMS2 [K10858]
  118041318: RAD51-like protein 2 [K10870]
  118052935: fanconi anemia group D2 protein [K10891]
  118036959: fanconi anemia group I protein [K10895]
  118029906: ATP-dependent DNA helicase Q-like 3 isoform X1 [K10901; EC 5.6.2.4]
  118044097: ATP-dependent DNA helicase Q-like 4A [K10901; EC 5.6.2.4]
  118057540: RecQ-mediated genome instability protein 1 [K10990]
  118057613: telomere length regulation protein [K11137]
  118037745: centromere protein S [K11511]
  118048045: uncharacterized protein LOC118048045 [K13960; EC 2.3.2.23]
  118044758: centromere protein X [K15360]
  118042068: Fanconi anemia group J protein homolog isoform X1 [K15362; EC 5.6.2.3]
  118043974: fanconi-associated nuclease 1 homolog isoform X1 [K15363; EC 3.1.21.-, 3.1.4.1]
